Isopentenyl diphosphate biosynthesis via DXP pathway in Alteromonas australica

Class: Isoprenoid biosynthesis. Proteins placed by automatic annotation (unreviewed entries).

Sub-pathway: isopentenyl diphosphate from 1-deoxy-D-xylulose 5-phosphate
Step 1 of 6: 1-deoxy-D-xylulose-5-phosphate reductoisomerase (EC 1.1.1.267). Genes: dxr (EP13_04805, A0A075NX86)
  2-C-methyl-D-erythritol 4-phosphate + NADP(+) = 1-deoxy-D-xylulose 5-phosphate + NADPH + H(+) [RHEA:13717]
Step 2 of 6: 2-C-methyl-D-erythritol 4-phosphate cytidylyltransferase (EC 2.7.7.60). Genes: ispD (EP13_02955, A0A075P319)
  2-C-methyl-D-erythritol 4-phosphate + CTP + H(+) = 4-CDP-2-C-methyl-D-erythritol + diphosphate [RHEA:13429]
Step 3 of 6: 4-(cytidine 5'-diphospho)-2-C-methyl-D-erythritol kinase (EC 2.7.1.148). Genes: ispE (EP13_07665, A0A075P5H8)
  4-CDP-2-C-methyl-D-erythritol + ATP = 4-CDP-2-C-methyl-D-erythritol 2-phosphate + ADP + H(+) [RHEA:18437]
Step 4 of 6: 2-C-methyl-D-erythritol 2,4-cyclodiphosphate synthase (EC 4.6.1.12). Genes: ispF (EP13_02950, A0A075NW72)
  4-CDP-2-C-methyl-D-erythritol 2-phosphate = 2-C-methyl-D-erythritol 2,4-cyclic diphosphate + CMP [RHEA:23864]
Step 5 of 6: (E)-4-hydroxy-3-methylbut-2-enyl-diphosphate synthase (flavodoxin) (EC 1.17.7.3). Genes: ispG (EP13_12950, A0A075P868)
  (2E)-4-hydroxy-3-methylbut-2-enyl diphosphate + oxidized [flavodoxin] + H2O + 2 H(+) = 2-C-methyl-D-erythritol 2,4-cyclic diphosphate + reduced [flavodoxin] [RHEA:43604]
Step 6 of 6: 4-hydroxy-3-methylbut-2-enyl diphosphate reductase (EC 1.17.7.4). Genes: ispH (EP13_12755, A0A075NXS6)
  isopentenyl diphosphate + 2 oxidized [2Fe-2S]-[ferredoxin] + H2O = (2E)-4-hydroxy-3-methylbut-2-enyl diphosphate + 2 reduced [2Fe-2S]-[ferredoxin] + 2 H(+) [RHEA:24488]
  dimethylallyl diphosphate + 2 oxidized [2Fe-2S]-[ferredoxin] + H2O = (2E)-4-hydroxy-3-methylbut-2-enyl diphosphate + 2 reduced [2Fe-2S]-[ferredoxin] + 2 H(+) [RHEA:24825]
